Vesicle trafficking > post-Golgi trafficking > vesicle tethering > RAB-GTPase membrane association > RAB-GDI displacement factor (GDF) activities > A-class Rab-GDF protein
Vaccinium macrocarpon, MapMan bin assignment (PLAZA 5.0)

Identifier: 22.3.4.4.3.1
Parent bin: Vesicle trafficking > post-Golgi trafficking > vesicle tethering > RAB-GTPase membrane association > RAB-GDI displacement factor (GDF) activities

Genes assigned to this bin (1):
- vmacro08633
